Organism: Kineococcus rhizosphaerae. Proteins placed by automatic annotation (unreviewed entries).

Sub-pathway: sirohydrochlorin from precorrin-2
Step 1 of 1: precorrin-2 dehydrogenase (EC 1.3.1.76). Genes: CLV37_112112 (A0A2T0QZ66)
  precorrin-2 + NAD(+) = sirohydrochlorin + NADH + 2 H(+) [RHEA:15613]

Pathway: siroheme biosynthesis (porphyrin-containing compound metabolism) in Kineococcus rhizosphaerae.
